# AGE-RAGE signaling pathway in diabetic complications - Bos indicus (zebu cattle)
KEGG pathway biu04933
Organism: Bos indicus (zebu cattle) (Eukaryotes > Animals > Mammals > Artiodactyla)
Genes are placed on KEGG's reference pathway by orthology. The organism may not use every step.
Class: Human Diseases > Endocrine and metabolic disease

Advanced glycation end products (AGEs) are a complex group of compounds produced through the non-enzymatic glycation and oxidation of proteins, lipids and nucleic acids, primarily due to aging and under certain pathologic condition such as huperglycemia. Some of the best chemically characterized AGEs include N-epsilon-carboxy-methyl-lysine (CML), N-epsilon-carboxy-ethyl-lysine (CEL), and Imidazolone. The major receptor for AGEs, known as receptor for advanced glycation end products (RAGE or AGER), belongs to the immunoglobulin superfamily and has been described as a pattern recognition receptor. AGE/RAGE signaling elicits activation of multiple intracellular signal pathways involving NADPH oxidase, protein kinase C, and MAPKs, then resulting in NF-kappaB activity. NF-kappa B promotes the expression of pro-inflammatory cytokines such as IL-1, IL-6 and TNF-alpha and a variety of atherosclerosis-related genes, including VCAM-1, tissue factor, VEGF, and RAGE. In addition, JAK-STAT-mediated and PI3K-Akt-dependent pathways are induced via RAGE, which in turn participate in cell proliferation and apoptosis respectively. Hypoxia-mediated induction of Egr-1 was also shown to require the AGE-RAGE interaction. The results of these signal transductions have been reported to be the possible mechanism that initates diabetic complications.

Interactions and regulation (reference wiring, genes placed by orthology):
- Key: -> activation, -| inhibition, => induced expression, =| repressed expression, --- binding, -+- dissociation, ..> indirect effect, -/- lost interaction, ... state change.
- AGT -> AGTR1
- AGTR1 -> TGFB2/TGFB3; TGFB1 (indirect effect)
- TGFB1 -> TGFBR2
- TGFB2/TGFB3 -> TGFBR2
- TGFBR1 phosphorylates SMAD3
- SMAD3 -> SMAD4
- Calcium cation -> PRKCA group (PRKCA, PRKCB, PRKCD, PRKCE, PRKCZ)
- PRKCA group -> MAPK3/MAPK1; MAPK14/MAPK13; MAPK9/MAPK10/MAPK8 (phosphorylation, indirect effect)
- PRKCA group -> NOX1/NOX4 (indirect effect)
- MAPK14/MAPK13 -> JUN; RELA/NFKB1 (indirect effect)
- MAPK14/MAPK13 -> SMAD3 (phosphorylation, indirect effect)
- JUN => TGFB1; AGER; VEGFA group (VEGFA, VEGFB, VEGFD, VEGFC); 109574464 [CCL2]; SERPINE1; SELE; 109556011 [VCAM1]/109556012 [VCAM1]; 109561581 [ICAM1]; MMP2; IL1A/IL1B; IL6; CXCL8/109560575 [IL8]; TNF; F3/109556805 [F3]; EDN1; THBD
- RELA/NFKB1 => AGER; VEGFA group; 109574464 [CCL2]; SERPINE1; SELE; 109556011 [VCAM1]/109556012 [VCAM1]; 109561581 [ICAM1]; MMP2; IL1A/IL1B; IL6; CXCL8/109560575 [IL8]; TNF; F3/109556805 [F3]; EDN1; THBD
- MAPK3/MAPK1 -> JUN; RELA/NFKB1 (indirect effect)
- MAPK3/MAPK1 -> SMAD3 (phosphorylation, indirect effect)
- MAPK9/MAPK10/MAPK8 -> JUN; RELA/NFKB1 (indirect effect)
- [Protein]-N(epsilon)-(carboxymethyl)lysine/[Protein]-N(epsilon)-(carboxyethyl)lysine/[Protein]-pyrraline -> AGER
- AGER -> NOX1/NOX4; DIAPH1
- AGER -> PLCD1 group (PLCD1, PLCD3, PLCD4, PLCB3, PLCB1, PLCB4, PLCB2, PLCG1, PLCG2, PLCE1, 109576389 [PLCD]); PIK3CB group (PIK3CB, PIK3CD, PIK3CA, PIK3R1, PIK3R2, PIK3R3) (indirect effect)
- AGER -> JAK2 (phosphorylation)
- PLCD1 group -> Diacylglycerol; D-myo-Inositol 1,4,5-trisphosphate
- Diacylglycerol -> PRKCA group
- DIAPH1 -> RAC1/CDC42 (indirect effect)
- RAC1/CDC42 -> MAPK9/MAPK10/MAPK8; MAPK14/MAPK13 (indirect effect)
- PIK3CB group -> AKT2/AKT3; CASP3 (indirect effect)
- AKT2/AKT3 -> RELA/NFKB1 (indirect effect)
- JAK2 -> STAT3; STAT1/STAT3; STAT5B/109574089 [STAT5A] (phosphorylation)
- STAT3 => PIM1; NFATC1
- PIM1 -> NFATC1 (indirect effect)
- STAT5B/109574089 [STAT5A] => CCND1
- STAT1/STAT3 => COL1A1/COL1A2
- KRAS/NRAS/109560940 [HRAS] -> MAPK3/MAPK1; MAPK14/MAPK13 (indirect effect)
- N-Acylsphingosine -> MAPK9/MAPK10/MAPK8; MAPK14/MAPK13 (indirect effect)
- MAPK14/MAPK13 -> FOXO1; BAX (indirect effect)
- MAPK14/MAPK13 -| BCL2 (indirect effect)
- BAX -> CASP3 (indirect effect)
- BCL2 -> CASP3 (indirect effect)
- MAPK9/MAPK10/MAPK8 -> FOXO1; BAX (indirect effect)
- MAPK9/MAPK10/MAPK8 -| BCL2 (indirect effect)
- NOS3 -> MAPK14/MAPK13; MAPK9/MAPK10/MAPK8 (indirect effect)
- AGER -> PRKCB (indirect effect)
- PRKCB -> MAPK9/MAPK10/MAPK8 (indirect effect)
- MAPK9/MAPK10/MAPK8 -> EGR1 (indirect effect)

Genes:
- TGFB2 (109570509): transforming growth factor beta-2 isoform X1 [K13376]
- TGFB3 (109565371): transforming growth factor beta-3 [K13377]
- TGFB1 (109572866): transforming growth factor beta-1 [K13375]
- TGFBR1 (109563078): TGF-beta receptor type-1 [K04674; EC 2.7.11.30]
- TGFBR2 (109576148): TGF-beta receptor type-2 [K04388; EC 2.7.11.30]
- SMAD3 (109564704): mothers against decapentaplegic homolog 3 [K23605]
- SMAD4 (109577834): mothers against decapentaplegic homolog 4 [K04501]
- CDKN1B (109559641): cyclin-dependent kinase inhibitor 1B [K06624]
- COL1A1 (109573749): collagen alpha-1(I) chain [K06236]
- COL1A2 (109558214): collagen alpha-2(I) chain [K06236]
- COL3A1 (109565673): collagen alpha-1(III) chain [K19720]
- COL4A2 (109567101): collagen alpha-2(IV) chain [K06237]
- COL4A5 (109555345): collagen alpha-5(IV) chain isoform X1 [K06237]
- COL4A4 (109575895): collagen alpha-4(IV) chain [K06237]
- COL4A3 (109571374): collagen alpha-3(IV) chain [K06237]
- COL4A1 (109566959): collagen alpha-1(IV) chain [K06237]
- COL4A6 (109555197): collagen alpha-6(IV) chain [K06237]
- AGT (109553744): angiotensinogen [K09821]
- AGTR1 (109559421): type-1 angiotensin II receptor [K04166]
- AGER (109577209): advanced glycosylation end product-specific receptor isoform X1 [K19722]
- NOX1 (109555106): NADPH oxidase 1 isoform X1 [K08008]
- NOX4 (109554594): NADPH oxidase 4 isoform X1 [K21423; EC 1.6.3.-]
- PLCD1 (109576386): 1-phosphatidylinositol 4,5-bisphosphate phosphodiesterase delta-1 isoform X1 [K05857; EC 3.1.4.11]
- 109576389: 1-phosphatidylinositol 4,5-bisphosphate phosphodiesterase delta-1-like [K05857; EC 3.1.4.11]
- PLCD3 (109573523): 1-phosphatidylinositol 4,5-bisphosphate phosphodiesterase delta-3 [K05857; EC 3.1.4.11]
- PLCD4 (109570636): 1-phosphatidylinositol 4,5-bisphosphate phosphodiesterase delta-4 isoform X1 [K05857; EC 3.1.4.11]
- PLCB3 (109554384): 1-phosphatidylinositol 4,5-bisphosphate phosphodiesterase beta-3 [K05858; EC 3.1.4.11]
- PLCB1 (109567852): 1-phosphatidylinositol 4,5-bisphosphate phosphodiesterase beta-1 isoform X1 [K05858; EC 3.1.4.11]
- PLCB4 (109567854): 1-phosphatidylinositol 4,5-bisphosphate phosphodiesterase beta-4 isoform X1 [K05858; EC 3.1.4.11]
- PLCB2 (109564927): LOW QUALITY PROTEIN: 1-phosphatidylinositol 4,5-bisphosphate phosphodiesterase beta-2 [K05858; EC 3.1.4.11]
- PLCG1 (109567698): 1-phosphatidylinositol 4,5-bisphosphate phosphodiesterase gamma-1 [K01116; EC 3.1.4.11]
- PLCG2 (109572707): 1-phosphatidylinositol 4,5-bisphosphate phosphodiesterase gamma-2 isoform X1 [K05859; EC 3.1.4.11]
- PLCE1 (109553155): 1-phosphatidylinositol 4,5-bisphosphate phosphodiesterase epsilon-1 isoform X1 [K05860; EC 3.1.4.11]
- PRKCA (109573366): protein kinase C alpha type [K02677; EC 2.7.11.13]
- PRKCB (109578560): protein kinase C beta type isoform X1 [K19662; EC 2.7.11.13]
- PRKCD (109576388): protein kinase C delta type isoform X1 [K06068; EC 2.7.11.13]
- PRKCE (109566044): protein kinase C epsilon type [K18050; EC 2.7.11.13]
- PRKCZ (109570580): protein kinase C zeta type [K18952; EC 2.7.11.13]
- MAPK3 (109578667): mitogen-activated protein kinase 3 [K04371; EC 2.7.11.24]
- MAPK1 (109570973): mitogen-activated protein kinase 1 [K04371; EC 2.7.11.24]
- JUN (109556235): transcription factor AP-1 [K04448]
- VEGFA (109576576): LOW QUALITY PROTEIN: vascular endothelial growth factor A [K05448]
- VEGFB (109554117): vascular endothelial growth factor B [K16858]
- VEGFD (109555471): vascular endothelial growth factor D isoform X1 [K05449]
- VEGFC (109553526): vascular endothelial growth factor C [K05449]
- 109574464: C-C motif chemokine 2 [K14624]
- SERPINE1 (109578652): plasminogen activator inhibitor 1 [K03982]
- SELE (109570254): E-selectin [K06494]
- 109556011: vascular cell adhesion molecule 1 [K06527]
- 109556012: vascular cell adhesion molecule 1 [K06527]
- 109561581: intercellular adhesion molecule 1 [K06490]
- MMP2 (109572595): 72 kDa type IV collagenase [K01398; EC 3.4.24.24]
- IL1A (109566132): interleukin-1 alpha [K04383]
- IL1B (109566133): interleukin-1 beta [K04519]
- IL6 (109558077): interleukin-6 [K05405]
- 109560575: C-X-C motif chemokine 15-like isoform X1 [K10030]
- CXCL8 (109560570): interleukin-8 [K10030]
- TNF (109577428): tumor necrosis factor [K03156]
- 109556805: tissue factor-like [K03901]
- F3 (109556041): tissue factor [K03901]
- EDN1 (109577403): endothelin-1 [K16366]
- THBD (109568053): thrombomodulin [K03907]
- MAPK14 (109577010): mitogen-activated protein kinase 14 isoform X1 [K04441; EC 2.7.11.24]
- MAPK13 (109577419): mitogen-activated protein kinase 13 [K04441; EC 2.7.11.24]
- RELA (109554392): transcription factor p65 [K04735]
- NFKB1 (109560296): LOW QUALITY PROTEIN: nuclear factor NF-kappa-B p105 subunit [K02580]
- MAPK9 (109561331): mitogen-activated protein kinase 9 isoform X1 [K04440; EC 2.7.11.24]
- MAPK10 (109560650): mitogen-activated protein kinase 10 isoform X1 [K04440; EC 2.7.11.24]
- MAPK8 (109553773): mitogen-activated protein kinase 8 isoform X1 [K04440; EC 2.7.11.24]
- DIAPH1 (109562140): LOW QUALITY PROTEIN: protein diaphanous homolog 1 [K05740]
- RAC1 (109578192): ras-related C3 botulinum toxin substrate 1 [K04392]
- CDC42 (109574100): cell division control protein 42 homolog [K04393]
- 109560940: GTPase HRas-like [K02833]
- KRAS (109559581): GTPase KRas isoform X1 [K07827]
- NRAS (109555890): GTPase NRas [K07828]
- PIK3CB (109559805): phosphatidylinositol 4,5-bisphosphate 3-kinase catalytic subunit beta isoform [K00922; EC 2.7.1.153]
- PIK3CD (109570415): phosphatidylinositol 4,5-bisphosphate 3-kinase catalytic subunit delta isoform [K00922; EC 2.7.1.153]
- PIK3CA (109557823): LOW QUALITY PROTEIN: phosphatidylinositol 4,5-bisphosphate 3-kinase catalytic subunit alpha isoform [K00922; EC 2.7.1.153]
- PIK3R1 (109574805): LOW QUALITY PROTEIN: phosphatidylinositol 3-kinase regulatory subunit alpha [K02649]
- PIK3R2 (109561418): phosphatidylinositol 3-kinase regulatory subunit beta [K02649]
- PIK3R3 (109556345): phosphoinositide-3-kinase regulatory subunit alpha/beta/delta [K02649]
- AKT2 (109572496): RAC-beta serine/threonine-protein kinase [K04456; EC 2.7.11.1]
- AKT3 (109570286): RAC-gamma serine/threonine-protein kinase isoform X1 [K04456; EC 2.7.11.1]
- NOS3 (109557793): nitric oxide synthase, endothelial [K13242; EC 1.14.13.39]
- FOXO1 (109566997): forkhead box protein O1 [K07201]
- BCL2 (109577782): apoptosis regulator Bcl-2 isoform X1 [K02161]
- BAX (109571977): apoptosis regulator BAX [K02159]
- BAX (109571778): apoptosis regulator BAX [K02159]
- CASP3 (109553316): caspase-3 [K02187; EC 3.4.22.56]
- JAK2 (109562906): tyrosine-protein kinase JAK2 isoform X1 [K04447; EC 2.7.10.2]
- STAT3 (109573817): signal transducer and activator of transcription 3 isoform X1 [K04692]
- PIM1 (109577351): serine/threonine-protein kinase pim-1 [K04702; EC 2.7.11.1]
- NFATC1 (109577750): nuclear factor of activated T-cells, cytoplasmic 1 isoform X1 [K04446]
- STAT1 (109568771): signal transducer and activator of transcription 1-alpha/beta [K11220]
- 109574089: signal transducer and activator of transcription 5A-like [K11223]
- STAT5B (109573773): signal transducer and activator of transcription 5B isoform X1 [K11224]
- CCND1 (109554439): G1/S-specific cyclin-D1 [K04503]
- CDK4 (109559308): cyclin-dependent kinase 4 [K02089; EC 2.7.11.22]
- EGR1 (109562064): early growth response protein 1 [K09203]

Compounds on the reference map, across all species:
D-Glucose; Calcium cation; Diacylglycerol; N-Acylsphingosine; D-myo-Inositol 1,4,5-trisphosphate; [Protein]-N(epsilon)-(carboxymethyl)lysine; [Protein]-N(epsilon)-(carboxyethyl)lysine; [Protein]-pyrraline; [Protein]-pentosidine

Related pathways:
- MAPK signaling pathway; Calcium signaling pathway; Cell cycle; PI3K-Akt signaling pathway; TGF-beta signaling pathway; Renin-angiotensin system; JAK-STAT signaling pathway
